A KEGG organism pathway
Organism: Microbacterium wangruii (Prokaryotes > Bacteria > Actinomycetota > Microbacterium)
The steps and any description are KEGG's general ones. This genome's genes are matched to them by orthology.
Only part of this genome's gene assignments is listed here.

[Genes]
* rpoB (QNO26_12900): DNA-directed RNA polymerase subunit beta [K03043; EC 2.7.7.6]
* rpoZ (QNO26_07160): DNA-directed RNA polymerase subunit omega [K03060; EC 2.7.7.6]

Name of this pathway: RNA polymerase - Microbacterium wangruii
KEGG pathway mwn03020
Class: Genetic Information Processing > Transcription
